Protein lipoylation via endogenous pathway in Psychrobacter phenylpyruvicus

Class: Protein modification. Proteins placed by automatic annotation (unreviewed entries).

Sub-pathway: protein N(6)-(lipoyl)lysine from octanoyl-[acyl-carrier-protein]
Step 1 of 2: lipoyl(octanoyl) transferase (EC 2.3.1.181). Genes: lipB (NCTC10526_01271, A0A379LLC0)
  octanoyl-[ACP] + L-lysyl-[protein] = N(6)-octanoyl-L-lysyl-[protein] + holo-[ACP] + H(+) [RHEA:17665]
Step 2 of 2: lipoyl synthase (EC 2.8.1.8). Genes: lipA (NCTC10526_01484, A0A379LMN1)
  [[Fe-S] cluster scaffold protein carrying a second [4Fe-4S](2+) cluster] + N(6)-octanoyl-L-lysyl-[protein] + 2 oxidized [2Fe-2S]-[ferredoxin] + 2 S-adenosyl-L-methionine + 4 H(+) = [[Fe-S] cluster scaffold protein] + N(6)-[(R)-dihydrolipoyl]-L-lysyl-[protein] + 4 Fe(3+) + 2 hydrogen sulfide + 2 5'-deoxyadenosine + 2 L-methionine + 2 reduced [2Fe-2S]-[ferredoxin] [RHEA:16585]
